Atat1
Organism: Mus musculus (translated from human by orthology)
Evidence: text mining, prediction, high-throughput screens or automatic expansion of pathway diagrams; not curated as such by hand
Identifier: Q8K341
Protein name: Alpha-tubulin N-acetyltransferase 1

Text-mined or predicted regulation:
- Transcription factors without a cited paper, each regulates transcription of Atat1: Cebpa, Ctcf, Ets1, Hnf4a [PAZAR, DoRothEA confidence D]